AGORA2 Sediminibacterium salmoneum NBRC 103935: Pyrimidine synthesis
Organism: Sediminibacterium salmoneum NBRC 103935
9 reactions and 16 genes.

- 2 ATP + L-glutamine + Water + Bicarbonate => 2 ADP + Carbamoyl phosphate + L-glutamate + 2 proton + hydrogenphosphate in the cytosol. Carbamoyl-Phosphate Synthase (Glutamine-Hydrolysing) (EC 6.3.5.5), encoded by (P767_RS16695 or P767_RS16640) and P767_RS0103120.
- L-aspartate + Carbamoyl phosphate => N-Carbamoyl-L-aspartate + proton + hydrogenphosphate in the cytosol. aspartate carbamoyltransferase (EC 2.1.3.2), encoded by P767_RS15885.
- (S)-dihydroorotate + Water <=> N-Carbamoyl-L-aspartate + proton in the cytosol. Dihydroorotase (EC 3.5.2.3), encoded by P767_RS0109005 or P767_RS0104705.
- ATP + L-glutamine + Water + UTP => ADP + CTP + L-glutamate + 2 proton + hydrogenphosphate in the cytosol. CTP Synthase (Glutamine) (EC 6.3.4.2), encoded by P767_RS0106955.
- (S)-dihydroorotate + Ubiquinone-8 => Orotate + Ubiquinol-8 in the cytosol. dihydoorotic acid dehydrogenase (quinone8) (EC 1.3.5.2), encoded by P767_RS0113595.
- Orotate + 5-Phospho-alpha-D-ribose 1-diphosphate => Orotidine 5-phosphate + Diphosphate in the cytosol. Orotidine-5-phosphate pyrophosphate phosphoribosyltransferase (EC 2.4.2.10), encoded by P767_RS0104580.
- proton + Orotidine 5-phosphate => Carbon dioxide + UMP in the cytosol. Orotidine-5-Phosphate Decarboxylase (EC 4.1.1.23), encoded by P767_RS0103540.
- (S)-dihydroorotate + Menaquinone 8 => Menaquinol 8 + Orotate in the cytosol. dihydroorotic acid (menaquinone-8) (EC 1.3.5.2), encoded by P767_RS0113595.
- alpha-D-Ribose 5-phosphate + uracil <=> Water + Pseudouridine 5-phosphate in the cytosol. yUMP synthetase (EC 4.2.1.70), encoded by (P767_RS0106050 and (P767_RS0107100 or P767_RS0106000)) or (unknown gene and (P767_RS0101885 or P767_RS0108835) and P767_RS16510 and unknown genes.